L-lysine degradation via saccharopine pathway in Escherichia coli CFT073

Class: Amino-acid degradation. Proteins placed by automatic annotation (unreviewed entries).

Sub-pathway: glutaryl-CoA from L-lysine
Step 6 of 6: dihydrolipoyllysine-residue succinyltransferase (EC 2.3.1.61). Genes: sucB (c0804, A0A0H2V5C6), c5034 (A0A0H2VEQ0)
  N(6)-[(R)-dihydrolipoyl]-L-lysyl-[protein] + succinyl-CoA = N(6)-[(R)-S(8)-succinyldihydrolipoyl]-L-lysyl-[protein] + CoA [RHEA:15213]
